CoA synthesis in Lelliottia amnigena
Subsystem of Lelliottia_amnigena_S47_bc47_testmultiplegenomes (TheMEMOLab/SalmonMicrobialGenomeAtlas_SMGA), a genome-scale metabolic model of Lelliottia amnigena. It holds 12 reactions and 10 genes.

1. 3-methyl-2-oxobutanoate hydroxymethyltransferase (MOHMT), EC 2.1.2.11
   3-methyl-2-oxobutanoate + H2O + 5,10-Methylenetetrahydrofolate → 2-Dehydropantoate + 5,6,7,8-Tetrahydrofolate  (cytosol)
   Genes: Lelliottia_amnigena_S47_bc47__testmultiplegenomes.RAST.CDS.3052

2. 2 dehydropantoate 2 reductase (DPRr)
   2-Dehydropantoate + H+ + NADPH ⇌ NADP+ + (R)-Pantoate  (cytosol)
   Genes: Lelliottia_amnigena_S47_bc47__testmultiplegenomes.RAST.CDS.1017 or Lelliottia_amnigena_S47_bc47__testmultiplegenomes.RAST.CDS.2856

3. pantothenate synthase (PANTS), EC 6.3.2.1
   beta-alanine + ATP + (R)-Pantoate → AMP + H+ + (R)-Pantothenate + Diphosphate  (cytosol)
   Genes: Lelliottia_amnigena_S47_bc47__testmultiplegenomes.RAST.CDS.3053

4. Pantothenate Kinase (PNTK), EC 2.7.1.33
   ATP + (R)-Pantothenate → D-4-Phosphopantothenate + ADP + H+  (cytosol)
   Genes: Lelliottia_amnigena_S47_bc47__testmultiplegenomes.RAST.CDS.3645

5. Phosphopantothenate-Cysteine Ligase (PPNCL3), EC 6.3.2, 6.3.2.5
   D-4-Phosphopantothenate + ATP + L-cysteine → N-((R)-4-Phosphopantothenoyl)-L-cysteine + AMP + H+ + Diphosphate  (cytosol)
   Genes: Lelliottia_amnigena_S47_bc47__testmultiplegenomes.RAST.CDS.3759

6. Phosphopantothenoylcysteine Decarboxylase (PPCDC), EC 4.1.1.36
   N-((R)-4-Phosphopantothenoyl)-L-cysteine + H+ → CO2 + Pantetheine 4-phosphate  (cytosol)
   Genes: Lelliottia_amnigena_S47_bc47__testmultiplegenomes.RAST.CDS.3759

7. Phosphopantetheine Adenylyltransferase (Ec 2.7.7.3) (PTPAT)
   ATP + H+ + Pantetheine 4-phosphate → Dephospho-CoA + Diphosphate  (cytosol)
   Genes: Lelliottia_amnigena_S47_bc47__testmultiplegenomes.RAST.CDS.3753

8. Dephospho Coenzyme A Kinase (DPCOAK), EC 2.7.1.24
   ATP + Dephospho-CoA → ADP + CoA + H+  (cytosol)
   Genes: Lelliottia_amnigena_S47_bc47__testmultiplegenomes.RAST.CDS.3093

9. ATP:Pantothenate 4-Phosphotransferase (r0578)
   ATP + pantetheine ⇌ ADP + H+ + Pantetheine 4-phosphate  (cytosol)
   Genes: Lelliottia_amnigena_S47_bc47__testmultiplegenomes.RAST.CDS.3645

10. (R)-4-Phosphopantothenate:L-Cysteine Ligase Ec:6.3.2.5 (r0671)
   D-4-Phosphopantothenate + CTP + L-cysteine → N-((R)-4-Phosphopantothenoyl)-L-cysteine + CMP + H+ + Diphosphate  (cytosol)
   Genes: Lelliottia_amnigena_S47_bc47__testmultiplegenomes.RAST.CDS.3759

11. acyl-carrier protein synthase (ACPS1), EC 2.7.8.7
   apoprotein + CoA → acyl carrier protein + H+ + adenosine 3,5-bismonophosphate(4-)  (cytosol)
   Genes: Lelliottia_amnigena_S47_bc47__testmultiplegenomes.RAST.CDS.95

12. [acyl-carrier-protein] phosphodiesterase (ACPpds), EC 3.1.4.14
   acyl carrier protein + H2O → apoprotein + H+ + Pantetheine 4-phosphate  (cytosol)
   Genes: Lelliottia_amnigena_S47_bc47__testmultiplegenomes.RAST.CDS.2877